Coccomyxa subellipsoidea C-169: enzymatic reactions outside pathways, EC 3.6

Source: CsubellipsoideaCyc

Reactions:
- a membrane compartment + ATP + H2O => 2 membrane compartment + ADP + phosphate + H+ (EC 3.6.4.6; 3.6.4.6-RXN)
   enzyme: Vesicle-fusing ATPase, encoded by 13602, 45782, 28540; evidence: computational
- CDP-choline + H2O <=> CMP + phosphocholine + 2 H+ (EC 3.6.1.53; RXN-9614)
   enzyme: Mn(2+)-dependent ADP-ribose/CDP-alcohol diphosphatase, encoded by 12655; evidence: computational
- CDP-glycerol + H2O <=> 2 H+ + sn-glycerol 3-phosphate + CMP (EC 3.6.1.16; CDP-GLYCEROL-PYROPHOSPHATASE-RXN)
   enzyme: CDP-glycerol diphosphatase, encoded by 12655; evidence: computational
- a UDP-sugar + H2O => UMP + an α-D-aldose 1-phosphate + 2 H+ (EC 3.6.1.45; UDPSUGARHYDRO-RXN)
   enzyme: UDP-sugar hydrolase, encoded by 18769; evidence: computational
- H2O + FAD <=> 2 H+ + FMN + AMP (EC 3.6.1.18; FAD-PYROPHOSPHATASE-RXN)
   enzyme: FAD diphosphatase, encoded by 40300, 10765; evidence: computational
- H2O + PPPi => phosphate + diphosphate (EC 3.6.1.25; TRIPHOSPHATASE-RXN)
   enzyme: inorganic triphosphatase, encoded by 13585; evidence: computational
- a myosin-actin complex + ATP + H2O => a myosin-actin complex + ADP + phosphate + H+ (EC 3.6.4.1; 3.6.4.1-RXN)
   enzyme: Myosin ATPase, encoded by 47698, 64521, 61711; evidence: computational
- adenosine 5'-phosphosulfate + H2O => 2 H+ + sulfate + AMP (EC 3.6.2.1; ADENYLYLSULFATASE-RXN)
   enzyme: adenylylsulfate sulfohydrolase, encoded by 32950, 42402, 23378; evidence: computational
- P1,P4-bis(5'-guanosyl) tetraphosphate + H2O <=> 2 H+ + GTP + GMP (EC 3.6.1.17; 3.6.1.17-RXN)
   enzyme: Bis(5'-nucleosyl)-tetraphosphatase (asymmetrical), encoded by 39213; evidence: computational
- a nucleoside diphosphate + H2O => a nucleoside 5'-monophosphate + phosphate + H+ (EC 3.6.1.6; NUCLEOSIDE-DIPHOSPHATASE-RXN)
   enzyme: nucleoside diphosphate phosphohydrolase, encoded by 49229, 28740; evidence: computational
- GDP + H2O <=> H+ + GMP + phosphate (EC 3.6.1.42; GUANOSINE-DIPHOSPHATASE-RXN)
   enzyme: nucleoside di- and triphosphate hydrolase, encoded by 49229; evidence: computational
- a dynein-microtuble complex + ATP + H2O <=> a dynein-microtuble complex + ADP + phosphate + H+ (EC 3.6.4.2; 3.6.4.2-RXN)
   enzyme: Dynein ATPase, encoded by 38030, 12377, 14688, 18628, 25603; evidence: computational
- long chain polyphosphate + H2O <=> long chain polyphosphate + phosphate (EC 3.6.1.11; EXOPOLYPHOSPHATASE-RXN)
   enzyme: exopolyphosphatase, encoded by 16740; evidence: computational
- ATP + H2O => ADP + phosphate + H+ (EC 3.6.4.6; ATPASE-RXN)
   enzyme: ATPase, encoded by 22006, 13602, 45782, 28540, 36277, 13585, 13704, 39642, 53086, 44375, 11562, 66980, 30764; evidence: computational
- H2O + diphosphate => H+ + 2 phosphate (EC 3.6.1.1; INORGPYROPHOSPHAT-RXN)
   enzyme: inorganic pyrophosphatase, encoded by 28798, 19937, 12357, 37755, 29300, 36403; evidence: computational
- ADP-D-ribose + H2O <=> AMP + D-ribofuranose 5-phosphate + 2 H+ (EC 3.6.1.53; RXN0-1441)
   enzyme: ADP-ribose pyrophosphatase, encoded by 40300, 10765, 6454, 42441, 12655, 14382, 49150; evidence: computational
- NADH + H2O <=> AMP + reduced β-nicotinamide D-ribonucleotide + 2 H+ (EC 3.6.1.22; RXN0-4401)
   enzyme: NADH pyrophosphatase, encoded by 6454, 49188, 42441; evidence: computational
- NAD+ + H2O => AMP + β-nicotinamide D-ribonucleotide + 2 H+ (EC 3.6.1.22; NADPYROPHOSPHAT-RXN)
   enzyme: NAD pyrophosphatase, encoded by 6454, 49188, 42441; evidence: computational
- a nucleoside triphosphate + 2 H2O => a nucleoside 5'-monophosphate + 2 phosphate + 2 H+ (EC 3.6.1.5; RXN-14024)
   enzyme: nucleoside triphosphate phosphatase, encoded by 28740; evidence: computational
- H2O + a nucleoside triphosphate => phosphate + a nucleoside diphosphate + H+ (EC 3.6.1.15; NUCLEOSIDE-TRIPHOSPHATASE-RXN)
   enzyme: nucleoside triphosphate phosphatase, encoded by 28740; evidence: computational
- (2E,6E)-farnesyl diphosphate + H2O => H+ + (2E,6E)-farnesyl phosphate + phosphate (EC 3.6.1.q; RXN-11776)
   enzyme: farnesyl diphosphate phosphatase, encoded by 39711; evidence: computational
- ATP + H2O + a protein => ADP + phosphate + H+ + 2 peptide (EC 3.6.4.8; 3.6.4.8-RXN)
   enzyme: Proteasome ATPase, encoded by 31041; evidence: computational
- GTP + H2O <=> GDP + phosphate (EC 3.6.5.1; RXN0-1021)
   enzyme: Heterotrimeric G-protein GTPase, encoded by 38657, 54690, 67587, 26914, 20939, 39981; evidence: computational
- H2O + an acyl phosphate <=> phosphate + a carboxylate + H+ (EC 3.6.1.7; ACYLPHOSPHATASE-RXN)
   enzyme: acylphosphatase, encoded by 67661; evidence: computational
- H2O + ATP => H+ + diphosphate + AMP (EC 3.6.1.8; ATP-PYROPHOSPHATASE-RXN)
   enzyme: ATP pyrophosphatase, encoded by 47134; evidence: computational
